Organism: Pantoea alhagi. Proteins placed by automatic annotation (unreviewed entries).

Sub-pathway: D-glyceraldehyde 3-phosphate and glycerone phosphate from D-glucose
Step 2 of 4: glucose-6-phosphate isomerase (EC 5.3.1.9). Genes: pgi (B1H58_09145, A0A1W6B524)
  alpha-D-glucose 6-phosphate = beta-D-fructose 6-phosphate [RHEA:11816]
Step 3 of 4: 6-phosphofructokinase (EC 2.7.1.11). Genes: pfkA (B1H58_08200, A0A1W6B4I6)
  beta-D-fructose 6-phosphate + ATP = beta-D-fructose 1,6-bisphosphate + ADP + H(+) [RHEA:16109]
Step 4 of 4: fructose-bisphosphate aldolase (EC 4.1.2.13). Genes: B1H58_10995 (A0A1W6B5Z3)
  beta-D-fructose 1,6-bisphosphate = D-glyceraldehyde 3-phosphate + dihydroxyacetone phosphate [RHEA:14729]

Sub-pathway: D-glyceraldehyde 3-phosphate from glycerone phosphate
Step 1 of 1: triose-phosphate isomerase (EC 5.3.1.1). Genes: tpiA (B1H58_08215, A0A1W6B4L4)
  D-glyceraldehyde 3-phosphate = dihydroxyacetone phosphate [RHEA:18585]

Sub-pathway: pyruvate from D-glyceraldehyde 3-phosphate
Step 2 of 5: phosphoglycerate kinase (EC 2.7.2.3). Genes: pgk (B1H58_10990, A0A1W6B5X6)
  (2R)-3-phosphoglycerate + ATP = (2R)-3-phospho-glyceroyl phosphate + ADP [RHEA:14801]
Step 3 of 5: phosphoglycerate mutase (2,3-diphosphoglycerate-dependent) (EC 5.4.2.11); phosphoglycerate mutase (2,3-diphosphoglycerate-independent) (EC 5.4.2.12). Genes: gpmA (B1H58_00940, A0A1W6B0V2), gpmB (B1H58_03860, A0A1W6B2C2)
  (2R)-2-phosphoglycerate = (2R)-3-phosphoglycerate [RHEA:15901]
Step 4 of 5: phosphopyruvate hydratase (EC 4.2.1.11). Genes: eno (B1H58_11510, A0A1W6B684)
  (2R)-2-phosphoglycerate = phosphoenolpyruvate + H2O [RHEA:10164]
Step 5 of 5: pyruvate kinase (EC 2.7.1.40). Genes: B1H58_16095 (A0A1W6B8K1), B1H58_18130 (A0A1W6B9N4)
  pyruvate + ATP = phosphoenolpyruvate + ADP + H(+) [RHEA:18157]

Pathway: glycolysis (carbohydrate degradation) in Pantoea alhagi.
